Organism: Laribacter hongkongensis HLHK9, genome GCF_000021025.1 (Betaproteobacteria); 1 of 6 orthologous groups of one pathway present.

- ZliS, Type X secretion system component, combines lysozyme-like N-acetylmuramidase GH108 and peptidoglycan hydrolase domains (COG3926): LHK_RS15265 (WP_012697026.1, 716 aa)
Not found in this genome: ChiW (COG6077), ChiX (COG6078), ChiY (COG6079), ChiZ (COG6080), LydA (COG6081)

Pathway or system: Type X secretion system.
